Hexose metabolism in Flavobacterium pectinovorum

Class: Carbohydrate metabolism. Proteins placed by automatic annotation (unreviewed entries).

Member: aldose 1-epimerase (EC 5.1.3.3). Genes: EAH81_26585 (A0A502E1H3), EAH81_10575 (A0A502EUK3), EAH81_03570 (A0A502F2Y2), EAH81_03660 (A0A502F3X8)
  alpha-D-glucose = beta-D-glucose [RHEA:10264]
